Organism: Gallibacterium salpingitidis. Proteins placed by automatic annotation (unreviewed entries).

Sub-pathway: CO(2) and NH(3) from urea (urease route)
Step 1 of 1: urease (EC 3.5.1.5). Genes: ureC (QS62_06355, A0A1A7NVQ1), ureB (QS62_06360, A0A1A7NX65), ureA (QS62_06365, A0A1A7NZ67)
  urea + 2 H2O + H(+) = hydrogencarbonate + 2 NH4(+) [RHEA:20557]

Pathway: urea degradation (nitrogen metabolism) in Gallibacterium salpingitidis.
